Organism: Turneriella parva DSM 21527. Proteins placed by automatic annotation (unreviewed entries).

Member: phosphoenolpyruvate carboxykinase (GTP) (EC 4.1.1.32). Genes: pckG (Turpa_2824, I4B856)
  oxaloacetate + GTP = phosphoenolpyruvate + GDP + CO2 [RHEA:10388]
Member: triose-phosphate isomerase (EC 5.3.1.1). Genes: tpiA (Turpa_2230, I4B6G8)
  D-glyceraldehyde 3-phosphate = dihydroxyacetone phosphate [RHEA:18585]

Pathway: gluconeogenesis (carbohydrate biosynthesis) in Turneriella parva DSM 21527.
